PHAs Metabolism in Aquitalea pelogenes CCM 7557
Subsystem of EMBL GEMs Aquitalea pelogenes CCM 7557, a genome-scale metabolic model of Aquitalea pelogenes CCM 7557. It holds 24 reactions and 3 genes.
The model file names no subsystems; reactions are grouped by the subsystem or pathway that their identifiers have in BiGG, VMH, KEGG or MetaCyc, so a group may be only a fragment of its pathway.

- (R)-3-Hydroxydecanoyl-[acyl-carrier protein] + CoA <=> Acyl carrier protein + (R)-Hydroxydecanoyl-CoA in the cytosol. 3 Hydroxyacyl ACPCoA Transacylase, no gene assigned.
- (R)-3-Hydroxydodecanoyl-[acyl-carrier protein] + CoA <=> Acyl carrier protein + (R)-3-Hydroxydodecanoyl-CoA in the cytosol. 3 Hydroxyacyl ACPCoA Transacylase, no gene assigned.
- (R)-3-Hydroxytetradecanoyl-[acyl-carrier protein] + CoA <=> Acyl carrier protein + (R)-3-hydroxytetradecanoyl-coa in the cytosol. 3 Hydroxyacyl ACPCoA Transacylase, no gene assigned.
- (R)-3-Hydroxyhexanoyl-[acyl-carrier protein] + CoA <=> Acyl carrier protein + (R)-Hydroxyhexanoyl-CoA in the cytosol. 3 Hydroxyacyl ACPCoA Transacylase, no gene assigned.
- (R)-3-Hydroxyoctanoyl-[acyl-carrier protein] + CoA <=> Acyl carrier protein + (R)-Hydroxyoctanoyl-CoA in the cytosol. 3 Hydroxyacyl ACPCoA Transacylase, no gene assigned.
- (R)-Hydroxyoctanoyl-CoA + Medium-chain length Polyhydroxyalkanoate growing. => CoA + C8:0-Medium-chain length Polyhydroxyalkanoate. in the cytosol. PHAPC80, encoded by WP_062787996.1 or WP_062789962.1.
- CoA + C8:0-Medium-chain length Polyhydroxyalkanoate. => (R)-Hydroxyoctanoyl-CoA + Medium-chain length Polyhydroxyalkanoate growing. in the cytosol. DPHAPC80, no gene assigned.
- 3-Oxooctanoyl-CoA + H+ + NADPH <=> NADP+ + (R)-Hydroxyoctanoyl-CoA in the cytosol. 3R  3 Hydroxyacyl CoANADP oxidoreductase (EC 1.1.1.36), encoded by WP_062789795.1.
- (R)-Hydroxydecanoyl-CoA + Medium-chain length Polyhydroxyalkanoate growing. => CoA + C10:0-Medium-chain length Polyhydroxyalkanoate. in the cytosol. PHAPC100, encoded by WP_062787996.1 or WP_062789962.1.
- CoA + C10:0-Medium-chain length Polyhydroxyalkanoate. => (R)-Hydroxydecanoyl-CoA + Medium-chain length Polyhydroxyalkanoate growing. in the cytosol. DPHAPC100, no gene assigned.
- 3-Oxodecanoyl-CoA + H+ + NADPH <=> NADP+ + (R)-Hydroxydecanoyl-CoA in the cytosol. 3R  3 Hydroxyacyl CoANADP oxidoreductase (EC 1.1.1.36), encoded by WP_062789795.1.
- (R)-3-Hydroxydodecanoyl-CoA + Medium-chain length Polyhydroxyalkanoate growing. => CoA + C12:0-Medium-chain length Polyhydroxyalkanoate. in the cytosol. PHAPC120, encoded by WP_062787996.1 or WP_062789962.1.
- CoA + C12:0-Medium-chain length Polyhydroxyalkanoate. => (R)-3-Hydroxydodecanoyl-CoA + Medium-chain length Polyhydroxyalkanoate growing. in the cytosol. DPHAPC120, no gene assigned.
- 3-Oxododecanoyl-CoA + H+ + NADPH <=> NADP+ + (R)-3-Hydroxydodecanoyl-CoA in the cytosol. R  Hydroxyacyl CoANADP oxidoreductase, encoded by WP_062789795.1.
- (R)-Hydroxydodecanoyl-5-en-CoA + Medium-chain length Polyhydroxyalkanoate growing. => CoA + C12:1-Medium-chain length Polyhydroxyalkanoate. in the cytosol. PHAPC121, encoded by WP_062787996.1 or WP_062789962.1.
- CoA + C12:1-Medium-chain length Polyhydroxyalkanoate. => (R)-Hydroxydodecanoyl-5-en-CoA + Medium-chain length Polyhydroxyalkanoate growing. in the cytosol. DPHAPC121, no gene assigned.
- (R)-3-hydroxytetradecanoyl-coa + Medium-chain length Polyhydroxyalkanoate growing. => CoA + C14:0-Medium-chain length Polyhydroxyalkanoate. in the cytosol. PHAPC140, encoded by WP_062787996.1 or WP_062789962.1.
- CoA + C14:0-Medium-chain length Polyhydroxyalkanoate. => (R)-3-hydroxytetradecanoyl-coa + Medium-chain length Polyhydroxyalkanoate growing. in the cytosol. DPHAPC140, no gene assigned.
- 3-Oxotetradecanoyl-CoA + H+ + NADPH <=> NADP+ + (R)-3-hydroxytetradecanoyl-coa in the cytosol. 3R  3 Hydroxyacyl CoANADP oxidoreductase (EC 1.1.1.36), encoded by WP_062789795.1.
- (R)-3-hydroxy-cis-myristol-7-eoyl-CoA + Medium-chain length Polyhydroxyalkanoate growing. => CoA + C14:1-Medium-chain length Polyhydroxyalkanoate. in the cytosol. PHAPC141, encoded by WP_062787996.1 or WP_062789962.1.
- CoA + C14:1-Medium-chain length Polyhydroxyalkanoate. => (R)-3-hydroxy-cis-myristol-7-eoyl-CoA + Medium-chain length Polyhydroxyalkanoate growing. in the cytosol. DPHAPC141, no gene assigned.
- (R)-Hydroxyhexanoyl-CoA + Medium-chain length Polyhydroxyalkanoate growing. => CoA + C6:0-Medium-chain length Polyhydroxyalkanoate in the cytosol. PHAPC60, encoded by WP_062787996.1 or WP_062789962.1.
- CoA + C6:0-Medium-chain length Polyhydroxyalkanoate => (R)-Hydroxyhexanoyl-CoA + Medium-chain length Polyhydroxyalkanoate growing. in the cytosol. DPHAPC60, no gene assigned.
- 3-Oxohexanoyl-CoA + H+ + NADPH <=> NADP+ + (R)-Hydroxyhexanoyl-CoA in the cytosol. 3R  3 Hydroxyacyl CoANADP oxidoreductase (EC 1.1.1.36), encoded by WP_062789795.1.